L-methionine biosynthesis via salvage pathway in Pseudo-nitzschia multistriata

Class: Amino-acid biosynthesis. Proteins placed by automatic annotation (unreviewed entries).

Sub-pathway: L-methionine from S-methyl-5-thio-alpha-D-ribose 1-phosphate
Step 1 of 6: S-methyl-5-thioribose-1-phosphate isomerase (EC 5.3.1.23). Genes: PSNMU_V1.4_AUG-EV-PASAV3_0026160 (A0A448Z191)
  5-(methylsulfanyl)-alpha-D-ribose 1-phosphate = 5-(methylsulfanyl)-D-ribulose 1-phosphate [RHEA:19989]
Step 5 of 6: acireductone dioxygenase (Fe(2+)-requiring) (EC 1.13.11.54); acireductone dioxygenase (Ni(2+)-requiring) (EC 1.13.11.53). Genes: PSNMU_V1.4_AUG-EV-PASAV3_0114050 (A0A448ZQJ7)
  1,2-dihydroxy-5-(methylsulfanyl)pent-1-en-3-one + O2 = 4-methylsulfanyl-2-oxobutanoate + formate + 2 H(+) [RHEA:24504]
  1,2-dihydroxy-5-(methylsulfanyl)pent-1-en-3-one + O2 = 3-(methylsulfanyl)propanoate + CO + formate + 2 H(+) [RHEA:14161]
